Clusters of the STRING functional association network
Organism: Mesotoga prima MesG1.Ag.4.2

Mixed, incl. Nucleus, and Organic radical-activating enzymes: AFK06297.1, AFK06298.1, AFK06299.1, AFK06300.1, rnr, AFK06437.1
Mixed, incl. Nucleotide metabolism, and tRNA synthetases class II (D, K and N): lysS, AFK06289.1, AFK06293.1, AFK06294.1, AFK06295.1
Mixed, incl. Fatty acid metabolic process, and Lysine degradation: AFK05888.1, AFK05889.1, plsX, AFK05995.1, AFK06078.1, AFK06275.1, AFK06277.1, AFK06278.1, AFK06279.1, plsY, AFK07086.1, AFK07093.1, AFK07094.1, AFK07095.1, AFK07096.1, AFK07097.1, AFK07174.1, AFK07175.1, AFK07176.1, AFK07177.1, AFK07178.1, AFK07179.1, AFK07180.1, AFK07181.1, AFK07182.1, AFK07183.1, AFK07184.1, AFK07185.1, AFK07580.1, AFK07739.1, AFK07740.1, AFK07741.1, AFK07743.1, AFK07744.1, AFK07745.1, AFK07746.1, AFK07747.1, AFK07748.1, plsY-2, AFK08255.1, AFK08313.1, AFK08318.1
Mixed, incl. Fatty acid metabolic process, and Alpha/beta hydrolase fold-1: AFK05888.1, AFK05889.1, plsX, AFK06078.1, AFK06275.1, AFK06277.1, AFK06278.1, AFK06279.1, plsY, AFK07086.1, AFK07093.1, AFK07094.1, AFK07095.1, AFK07096.1, AFK07097.1, AFK07174.1, AFK07175.1, AFK07176.1, AFK07177.1, AFK07178.1, AFK07179.1, AFK07180.1, AFK07181.1, AFK07182.1, AFK07183.1, AFK07184.1, AFK07185.1, AFK07580.1, plsY-2, AFK08255.1, AFK08313.1, AFK08318.1
Mixed, incl. Fatty acid metabolism, and Glycerol-3-phosphate acyltransferase: plsX, AFK06275.1, AFK06277.1, AFK06278.1, AFK06279.1, plsY, AFK07086.1, AFK07093.1, AFK07094.1, AFK07095.1, AFK07096.1, AFK07097.1, AFK07580.1, plsY-2, AFK08313.1, AFK08318.1
Fatty acid metabolism: AFK06275.1, AFK06277.1, AFK06278.1, AFK06279.1, AFK07095.1, AFK07096.1
Alpha/beta hydrolase fold-1, and CoA-transferase activity: AFK07086.1, AFK07093.1, AFK07094.1, AFK07097.1, AFK07580.1, AFK08318.1
Mixed, incl. Valine, leucine and isoleucine degradation, and Benzoate degradation: AFK06078.1, AFK07174.1, AFK07175.1, AFK07176.1, AFK07177.1, AFK07178.1, AFK07179.1, AFK07180.1, AFK07181.1, AFK07182.1, AFK07183.1, AFK07184.1, AFK07185.1
Valine, leucine and isoleucine degradation, and Benzoate degradation: AFK07176.1, AFK07177.1, AFK07178.1, AFK07179.1, AFK07181.1, AFK07182.1
Lysine degradation, and NAD+ kinase activity: AFK05995.1, AFK07739.1, AFK07740.1, AFK07741.1, AFK07743.1, AFK07744.1, AFK07745.1, AFK07746.1, AFK07747.1, AFK07748.1
Lysine degradation: AFK07740.1, AFK07741.1, AFK07746.1, AFK07747.1, AFK07748.1
Ribosome: rpmF, rpmI, rplT, rpsP, rplS, rpmB, rpmJ, rplQ, rpmG, rplK, rplA, rplJ, rplL, rpmE, rpsT, rpsF, rpsR, rplI, rplU, AFK06923.1, rplM, rpsI
Mixed, incl. Thiamine metabolism, and Sigma-54 interaction domain, conserved site: AFK06350.1, AFK06351.1, AFK06352.1, AFK06353.1, AFK06354.1, rlmN, rsgA, AFK06358.1, rsgA-2, AFK06909.1, AFK07126.1, ybeY, AFK07128.1, AFK07129.1, AFK07130.1, AFK07132.1, AFK07188.1, nnrD, AFK07190.1, AFK07191.1, AFK07192.1, AFK07193.1, AFK07196.1, AFK07225.1, AFK07338.1, AFK07339.1, AFK07340.1
Mixed, incl. Thiamine metabolism, and Transcription, DNA-templated: AFK06350.1, AFK06351.1, AFK06352.1, AFK06353.1, AFK06354.1, rlmN, rsgA, AFK06358.1, rsgA-2, AFK06909.1, AFK07188.1, nnrD, AFK07190.1, AFK07191.1, AFK07192.1, AFK07193.1, AFK07196.1, AFK07225.1, AFK07338.1, AFK07339.1, AFK07340.1
Mixed, incl. Thiamine metabolism, and YibE/F-like: AFK06350.1, AFK06351.1, AFK06352.1, AFK06353.1, AFK06354.1, rlmN, rsgA, AFK06358.1, rsgA-2, AFK07191.1, AFK07225.1, AFK07338.1, AFK07339.1, AFK07340.1
Mixed, incl. NusB family, and Nucleoside triphosphate catabolic process: AFK06350.1, AFK06351.1, AFK06352.1, AFK06353.1, AFK06354.1, rlmN, AFK06358.1
Thiamine metabolism: rsgA, rsgA-2, AFK07191.1, AFK07225.1, AFK07338.1
Ribosome: rpmI, rplT, rpsP, rplS, rplQ, rpmG, rplK, rplA, rplJ, rplL, rpsF, rpsR, rplI, rplU, AFK06923.1, rplM, rpsI
Structural constituent of ribosome: rpmI, rplT, rpsP, rplS, rplQ, rpsF, rpsR, rplI, rplU, AFK06923.1, rplM, rpsI
Mixed, incl. Lactone metabolic process, and Phosphodiesterase MJ0936/Vps29: AFK07188.1, nnrD, AFK07192.1, AFK07193.1, AFK07196.1
Mixed, incl. AAA domain, and Sigma-54 interaction domain, conserved site: AFK07126.1, ybeY, AFK07128.1, AFK07129.1, AFK07130.1
Structural constituent of ribosome: rplQ, rplU, AFK06923.1, rplM, rpsI
Mixed, incl. tRNA threonylcarbamoyladenosine modification, and AI-2E family transporter: AFK05973.1, AFK05974.1, AFK05975.1, AFK05976.1, AFK05977.1, AFK05978.1, AFK05979.1, AFK05980.1, AFK05986.1, AFK05987.1, AFK06158.1, AFK06159.1, AFK06477.1, AFK06504.1, AFK06506.1, tsaD, AFK07163.1, AFK07164.1, AFK07246.1, AFK07247.1, AFK07248.1, AFK07249.1
Mixed, incl. DNA condensation, and Peptidoglycan turnover: AFK05973.1, AFK05974.1, AFK05975.1, AFK05976.1, AFK05977.1, AFK05978.1, AFK05979.1, AFK05980.1
tRNA threonylcarbamoyladenosine modification, and AI-2E family transporter: AFK06477.1, AFK06504.1, AFK06506.1, tsaD, AFK07163.1, AFK07164.1
Mostly uncharacterized, incl. Response of Mtb to phagocytosis, and Restriction endonuclease type II-like: AFK05915.1, AFK05916.1, AFK05985.1, AFK05988.1, AFK06027.1, AFK06030.1, AFK06031.1, AFK06032.1, AFK06033.1, AFK06045.1, AFK06048.1, AFK06060.1, AFK06064.1, AFK06172.1, AFK06173.1, AFK06262.1, AFK06349.1, AFK06371.1, AFK06372.1, uppP, AFK06374.1, AFK06378.1, AFK06380.1, truA, AFK06796.1, AFK06874.1, AFK06882.1, AFK06921.1, AFK06982.1, AFK07124.1, AFK07232.1, AFK07250.1, AFK07251.1, AFK07252.1, AFK07360.1, AFK07379.1, AFK07446.1, AFK07570.1, AFK07677.1, AFK07693.1, AFK07698.1, AFK07699.1, AFK07852.1, AFK07853.1, AFK07854.1, AFK07855.1, AFK07856.1, AFK07857.1, AFK07966.1, AFK08103.1, AFK08171.1
Mostly uncharacterized, incl. Response of Mtb to phagocytosis, and Restriction endonuclease type II-like: AFK05915.1, AFK05916.1, AFK05985.1, AFK05988.1, AFK06027.1, AFK06030.1, AFK06031.1, AFK06032.1, AFK06033.1, AFK06045.1, AFK06048.1, AFK06060.1, AFK06064.1, AFK06172.1, AFK06173.1, AFK06262.1, AFK06349.1, AFK06371.1, AFK06372.1, uppP, AFK06374.1, AFK06378.1, AFK06380.1, truA, AFK06796.1, AFK06874.1, AFK06882.1, AFK06921.1, AFK06982.1, AFK07124.1, AFK07232.1, AFK07250.1, AFK07251.1, AFK07252.1, AFK07360.1, AFK07379.1, AFK07446.1, AFK07570.1, AFK07677.1, AFK07693.1, AFK07698.1, AFK07699.1, AFK07966.1, AFK08103.1, AFK08171.1
Mostly uncharacterized, incl. Response of Mtb to phagocytosis, and Restriction endonuclease type II-like: AFK05915.1, AFK05916.1, AFK05985.1, AFK05988.1, AFK06045.1, AFK06048.1, AFK06060.1, AFK06064.1, AFK06172.1, AFK06173.1, AFK06262.1, AFK06349.1, AFK06371.1, AFK06372.1, uppP, AFK06374.1, AFK06378.1, AFK06380.1, truA, AFK06796.1, AFK06874.1, AFK06882.1, AFK06921.1, AFK06982.1, AFK07124.1, AFK07232.1, AFK07250.1, AFK07251.1, AFK07252.1, AFK07360.1, AFK07379.1, AFK07446.1, AFK07570.1, AFK07677.1, AFK07693.1, AFK07698.1, AFK07699.1, AFK07966.1, AFK08103.1, AFK08171.1
Mixed, incl. Response of Mtb to phagocytosis, and Alpha/Beta hydrolase fold: AFK05915.1, AFK05916.1, AFK05985.1, AFK05988.1, AFK06045.1, AFK06048.1, AFK06060.1, AFK06064.1, AFK06172.1, AFK06173.1, AFK06262.1, AFK06349.1, AFK06796.1, AFK06874.1, AFK06882.1, AFK06921.1, AFK06982.1, AFK07124.1, AFK07232.1, AFK07250.1, AFK07251.1, AFK07252.1, AFK07360.1, AFK07379.1, AFK07446.1, AFK07570.1, AFK07677.1, AFK07693.1, AFK07966.1, AFK08103.1, AFK08171.1
Mixed, incl. Major facilitator superfamily, and O-Antigen ligase: AFK05915.1, AFK05916.1, AFK05985.1, AFK05988.1, AFK06045.1, AFK06048.1, AFK06060.1, AFK06064.1, AFK06172.1, AFK06173.1, AFK06262.1, AFK06349.1, AFK06796.1, AFK06874.1, AFK06882.1, AFK06921.1, AFK06982.1, AFK07232.1, AFK07250.1, AFK07251.1, AFK07252.1, AFK07379.1, AFK07570.1, AFK07966.1, AFK08103.1, AFK08171.1
Mixed, incl. Suppression of phagosomal maturation, and O-Antigen ligase: AFK05915.1, AFK05916.1, AFK05985.1, AFK05988.1, AFK06045.1, AFK06048.1, AFK06060.1, AFK06064.1, AFK06172.1, AFK06173.1, AFK06262.1, AFK06349.1, AFK06874.1, AFK06882.1, AFK06921.1, AFK06982.1, AFK07232.1, AFK07379.1, AFK07570.1, AFK07966.1, AFK08171.1
Mostly uncharacterized, incl. Lipase activity, and O-Antigen ligase: AFK05985.1, AFK05988.1, AFK06048.1, AFK06060.1, AFK06064.1, AFK06172.1, AFK06173.1, AFK06982.1, AFK07379.1, AFK07570.1, AFK07966.1, AFK08171.1
Mixed, incl. Lipase activity, and O-Antigen ligase: AFK05985.1, AFK06064.1, AFK06172.1, AFK06173.1, AFK07966.1, AFK08171.1
Mixed, incl. Amylase activity, and O-Antigen ligase: AFK06045.1, AFK06262.1, AFK06349.1, AFK06874.1, AFK06882.1, AFK06921.1, AFK07232.1
Mixed, incl. Methyltransferase domain, and Eis-like, acetyltransferase domain: AFK07124.1, AFK07360.1, AFK07446.1, AFK07677.1, AFK07693.1
Mixed, incl. tRNA pseudouridine synthesis, and Undecaprenyl-diphosphatase activity: AFK06372.1, uppP, AFK06374.1, AFK06378.1, truA
Mixed, incl. PEGA domain, and Pseudouridine synthase, RluC/RluD: AFK06027.1, AFK06030.1, AFK06031.1, AFK06032.1, AFK06033.1
Mixed, incl. ATPase, dynein-related, AAA domain, and Von Willebrand factor A-like domain superfamily: AFK07853.1, AFK07854.1, AFK07855.1, AFK07856.1, AFK07857.1
Mixed, incl. Potassium ion transport, and PDZ domain 6: AFK07134.1, AFK07135.1, AFK07136.1, AFK07138.1, AFK07139.1, AFK07140.1, hisS, AFK07142.1, AFK07143.1, AFK07144.1, AFK07146.1, AFK07147.1, AFK07148.1, AFK07149.1, AFK07150.1, AFK07151.1, AFK07152.1
Mixed, incl. Potassium ion transport, and Iron ion transport: AFK07134.1, AFK07135.1, AFK07136.1, AFK07138.1, AFK07139.1, AFK07140.1, hisS
